Transport in Propionibacterium cyclohexanicum DSM 16859
Subsystem of EMBL GEMs Propionibacterium cyclohexanicum DSM 16859, a genome-scale metabolic model of Propionibacterium cyclohexanicum DSM 16859. It holds 75 reactions and 76 genes.
The model file names no subsystems; reactions are grouped by the subsystem or pathway that their identifiers have in BiGG, VMH, KEGG or MetaCyc, so a group may be only a fragment of its pathway.

1. 2 Phosphoglycolate transport inout via proton symport
   H+ [extracellular space] + 2-Phosphoglycolate [extracellular space] ⇌ 2-Phosphoglycolate [cytosol] + H+ [cytosol]

2. L arabinitol transport via passive diffusion
   L Arabinitol [extracellular space] ⇌ L Arabinitol [cytosol]

3. 4 aminobenzoate extracellular to cytosol
   4-Aminobenzoate [extracellular space] ⇌ 4-Aminobenzoate [cytosol]

4. Acetoin efflux  via ABC system
   ATP [cytosol] + H2O [cytosol] + R Acetoin [cytosol] → ADP [cytosol] + H+ [cytosol] + Phosphate [cytosol] + R Acetoin [extracellular space]

5. ACYSBMNt
   Acetyl-cystine-bimane [cytosol] ⇌ Acetyl-cystine-bimane [extracellular space]

6. Agmatine/putrescine antiporter (periplasm)
   Putrescine [cytosol] + Agmatine [periplasm] ⇌ Agmatine [cytosol] + Putrescine [periplasm]
   Genes: WP_091968531.1

7. L-arabinose transport via ABC system, EC 3.6.3.17
   ATP [cytosol] + H2O [cytosol] + L-Arabinose [extracellular space] → ADP [cytosol] + L-Arabinose [cytosol] + H+ [cytosol] + Phosphate [cytosol]
   Genes: WP_091969415.1 and WP_091971095.1 and WP_091971097.1

8. Arbutin transport via PEPPyr PTS
   Phosphoenolpyruvate [cytosol] + Arbutin [extracellular space] → Arbutin 6-phosphate [cytosol] + Pyruvate [cytosol]
   Genes: WP_091969167.1 and WP_091970541.1 and WP_091970543.1

9. L aspartate reversible transport via proton symport
   L-Aspartate [extracellular space] + H+ [extracellular space] ⇌ L-Aspartate [cytosol] + H+ [cytosol]
   Genes: WP_091971187.1

10. Beta Alanine transport in via proton symport
   Beta-Alanine [extracellular space] + H+ [extracellular space] → Beta-Alanine [cytosol] + H+ [cytosol]
   Genes: WP_091971212.1

11. BMNt
   Bimane [cytosol] ⇌ Bimane [extracellular space]

12. Calcium efflux  via ABC system, EC 3.6.3, 3.6.3.8
   ATP [cytosol] + Calcium [cytosol] + H2O [cytosol] → ADP [cytosol] + H+ [cytosol] + Phosphate [cytosol] + Calcium [extracellular space]
   Genes: WP_091967236.1

13. Calcium transport inout via proton antiporter
   Calcium [cytosol] + H+ [extracellular space] ⇌ H+ [cytosol] + Calcium [extracellular space]
   Genes: WP_091969487.1

14. Cadmium transport out via ABC system, EC 3.6.3.46
   ATP [cytosol] + Cadmium [cytosol] + H2O [cytosol] → ADP [cytosol] + H+ [cytosol] + Phosphate [cytosol] + Cadmium [extracellular space]
   Genes: WP_024463548.1 or WP_091968468.1

15. Cadminum transport out via antiport
   Cadmium [cytosol] + H+ [extracellular space] + Potassium [extracellular space] → H+ [cytosol] + Potassium [cytosol] + Cadmium [extracellular space]
   Genes: WP_091970158.1

16. Choline transport via ABC system
   ATP [cytosol] + H2O [cytosol] + Choline [extracellular space] → ADP [cytosol] + Choline [cytosol] + H+ [cytosol] + Phosphate [cytosol]
   Genes: WP_091968518.1 and WP_091970905.1 and WP_091970906.1 and WP_091970980.1

17. Cobalt (Co+2) transport via diffusion (extracellular to cytoplasm)
   Co2+ [cytosol] ⇌ Co2+ [extracellular space]
   Genes: WP_091967432.1

18. Dihydroxyacetone transport via facilitated diffusion
   Dihydroxyacetone [extracellular space] ⇌ Dihydroxyacetone [cytosol]

19. Dipeptide transport via ABC system  cgly
   ATP [cytosol] + H2O [cytosol] + Cys-Gly [extracellular space] → ADP [cytosol] + Cys-Gly [cytosol] + H+ [cytosol] + Phosphate [cytosol]
   Genes: WP_091966933.1 and WP_091966935.1 and WP_091969297.1 and WP_091970147.1

20. Iron (II) transport via ABC system
   ATP [cytosol] + H2O [cytosol] + Fe2+ [extracellular space] → ADP [cytosol] + Fe2+ [cytosol] + H+ [cytosol] + Phosphate [cytosol]
   Genes: WP_091968541.1 or WP_091969471.1 or WP_091970162.1 or (WP_091968907.1 and WP_091968908.1)

21. Iron (III) transport via ABC system, EC 3.6.3.30
   ATP [cytosol] + H2O [cytosol] + Fe3+ [extracellular space] → ADP [cytosol] + Fe3+ [cytosol] + H+ [cytosol] + Phosphate [cytosol]
   Genes: (WP_091968907.1 and WP_091968908.1) or (WP_091966439.1 and WP_091966837.1 and WP_091966839.1) or (WP_091966439.1 and WP_091966837.1 and WP_091969080.1)

22. Folate transport via proton simport
   H+ [extracellular space] + Folate [extracellular space] ⇌ H+ [cytosol] + Folate [cytosol]

23. D-fructose transport via PEP:Pyr PTS
   Phosphoenolpyruvate [cytosol] + D-Fructose [extracellular space] → D-Fructose 1-phosphate [cytosol] + Pyruvate [cytosol]
   Genes: WP_091969984.1 or (WP_091969984.1 and WP_091970541.1 and WP_091970543.1)

24. D-galacturonate transport via proton symport, reversible
   D-Galacturonate [extracellular space] + H+ [extracellular space] ⇌ D-Galacturonate [cytosol] + H+ [cytosol]
   Genes: WP_091966937.1

25. D-glucose transport via ABC system, EC 3.6.3.17
   ATP [cytosol] + H2O [cytosol] + D-Glucose [extracellular space] → ADP [cytosol] + D-Glucose [cytosol] + H+ [cytosol] + Phosphate [cytosol]
   Genes: WP_091967396.1 and WP_091970415.1 and WP_091970417.1

26. D-glucuronate transport via proton symport, reversible
   D-Glucuronate [extracellular space] + H+ [extracellular space] ⇌ D-Glucuronate [cytosol] + H+ [cytosol]
   Genes: WP_091966937.1

27. L-glutamine transport via ABC system, EC 3.6.3.21
   ATP [cytosol] + H2O [cytosol] + L-Glutamine [extracellular space] → ADP [cytosol] + L-Glutamine [cytosol] + H+ [cytosol] + Phosphate [cytosol]
   Genes: (WP_091968752.1 and WP_091969126.1 and WP_091969128.1) or (WP_091968756.1 and WP_091969126.1 and WP_091969734.1) or (WP_091967183.1 and WP_091967847.1 and WP_091967850.1 and WP_091967852.1)

28. L-glutamate transport via ABC system, EC 3.6.3.21
   ATP [cytosol] + H2O [cytosol] + L-Glutamate [extracellular space] → ADP [cytosol] + L-Glutamate [cytosol] + H+ [cytosol] + Phosphate [cytosol]
   Genes: WP_091967183.1 and WP_091969126.1

29. L glutamate transport via proton symport  reversible
   L-Glutamate [extracellular space] + H+ [extracellular space] ⇌ L-Glutamate [cytosol] + H+ [cytosol]
   Genes: WP_091971187.1

30. Na+/glutamate symport
   L-Glutamate [extracellular space] + Sodium [extracellular space] → L-Glutamate [cytosol] + Sodium [cytosol]
   Genes: WP_091971187.1

31. Glycine betaine transport via ABC system
   ATP [cytosol] + H2O [cytosol] + Glycine betaine [extracellular space] → ADP [cytosol] + Glycine betaine [cytosol] + H+ [cytosol] + Phosphate [cytosol]
   Genes: WP_091968518.1 and WP_091970905.1 and WP_091970906.1 and WP_091970980.1

32. Glycine betaine transport via proton symport, reversible
   Glycine betaine [extracellular space] + H+ [extracellular space] ⇌ Glycine betaine [cytosol] + H+ [cytosol]

33. Sn-Glycerol 3-phosphate transport via ABC system, EC 3.6.3.20
   ATP [cytosol] + H2O [cytosol] + Glycerol 3-phosphate [extracellular space] → ADP [cytosol] + Glycerol 3-phosphate [cytosol] + H+ [cytosol] + Phosphate [cytosol]
   Genes: WP_091970078.1 and WP_091971116.1 and WP_091971118.1 and WP_091971141.1

34. Glycerol transport via uniport (facilitated diffusion)
   Glycerol [extracellular space] → Glycerol [cytosol]
   Genes: WP_091966862.1

35. Hexadecanoate transport via proton symport
   H+ [periplasm] + Hexadecanoate (n-C16:0) [periplasm] → H+ [cytosol] + Hexadecanoate (n-C16:0) [cytosol]
   Genes: WP_091969741.1

36. Mercury transport
   Hg2+ [extracellular space] ⇌ Hg2+ [cytosol]

37. L histidine reversible transport via proton symport
   H+ [extracellular space] + L-Histidine [extracellular space] ⇌ H+ [cytosol] + L-Histidine [cytosol]
   Genes: WP_091968531.1

38. Hydroquinone transport inout via proton symport
   H+ [extracellular space] + Hydroquinone [extracellular space] ⇌ H+ [cytosol] + Hydroquinone [cytosol]

39. Inositol transport in via proton symport
   H+ [extracellular space] + Myo-Inositol [extracellular space] ⇌ H+ [cytosol] + Myo-Inositol [cytosol]
   Genes: WP_091969998.1

40. Lactose transport via PEP:Pyr PTS
   Phosphoenolpyruvate [cytosol] + Lactose [extracellular space] → Pyruvate [cytosol] + Lactose-6-phosphate [cytosol]

41. Lactose transport via ABC system (import)
   ATP [cytosol] + H2O [cytosol] + Lactose [extracellular space] → ADP [cytosol] + H+ [cytosol] + Lactose [cytosol] + Phosphate [cytosol]
   Genes: WP_091969759.1 and WP_091969761.1 and WP_091969762.1

42. Maltose transport via ABC system, EC 3.6.3.19
   ATP [cytosol] + H2O [cytosol] + Maltose [extracellular space] → ADP [cytosol] + H+ [cytosol] + Maltose [cytosol] + Phosphate [cytosol]
   Genes: WP_091967396.1 and WP_091970415.1 and WP_091970417.1

43. MALTHPabc
   ATP [cytosol] + H2O [cytosol] + Maltoheptaose [extracellular space] → ADP [cytosol] + H+ [cytosol] + Maltoheptaose [cytosol] + Phosphate [cytosol]
   Genes: WP_091967396.1 and WP_091970415.1 and WP_091970417.1

44. L-methionine transport via ABC system
   ATP [cytosol] + H2O [cytosol] + L-Methionine [extracellular space] → ADP [cytosol] + H+ [cytosol] + L-Methionine [cytosol] + Phosphate [cytosol]
   Genes: WP_091969095.1 and WP_091969097.1 and WP_091969099.1

45. Magnesium transport in/out via permease (no H+)
   Magnesium [extracellular space] → Magnesium [cytosol]
   Genes: WP_091966433.1 or WP_091967432.1

46. Manganese transport in via proton symport
   H+ [extracellular space] + Mn2+ [extracellular space] → H+ [cytosol] + Mn2+ [cytosol]
   Genes: WP_091970767.1 or WP_091971428.1

47. Sodium proton antiporter (H:NA is 2)
   Sodium [cytosol] + 2 H+ [extracellular space] → 2 H+ [cytosol] + Sodium [extracellular space]
   Genes: WP_091966927.1 or WP_091970786.1

48. Nickel transport via ABC system, EC 3.6.3.24
   ATP [cytosol] + H2O [cytosol] + Nickel [extracellular space] → ADP [cytosol] + H+ [cytosol] + Nickel [cytosol] + Phosphate [cytosol]
   Genes: WP_091971224.1

49. Nitrate transport in via proton symport
   H+ [extracellular space] + Nitrate [extracellular space] → H+ [cytosol] + Nitrate [cytosol]

50. Nitrate transport in via nitrite antiport
   Nitrite [cytosol] + Nitrate [extracellular space] → Nitrate [cytosol] + Nitrite [extracellular space]

51. O-antigen unit (O5) translocase
   H+ [periplasm] + Undecaprenyl diphosphate galactose-rhamnose-mannose-abequose-acetyl [cytosol] → H+ [cytosol] + Undecaprenyl diphosphate galactose-rhamnose-mannose-abequose-acetyl [periplasm]

52. O-antigen unit (O5) translocase
   Undecaprenyl diphosphate galactose-rhamnose-mannose-abequose-acetyl [periplasm] → Undecaprenyl diphosphate galactose-rhamnose-mannose-abequose-acetyl [extracellular space]

53. Octadecenoate transport via proton symport
   H+ [periplasm] + Octadecenoate (n-C18:1) [periplasm] → H+ [cytosol] + Octadecenoate (n-C18:1) [cytosol]

54. Pdima translocase
   Phthiocerol dimycocerosate A (Mtb) [cytosol] → Phthiocerol dimycocerosate A (Mtb) [extracellular space]

55. L phenylalanine reversible transport via proton symport
   H+ [extracellular space] + L-Phenylalanine [extracellular space] ⇌ H+ [cytosol] + L-Phenylalanine [cytosol]
   Genes: WP_091968531.1

56. Phosphate transport via ABC system, EC 3.6.3.27
   ATP [cytosol] + H2O [cytosol] + Phosphate [extracellular space] → ADP [cytosol] + H+ [cytosol] + 2 Phosphate [cytosol]
   Genes: WP_091968939.1

57. L-proline transport via ABC system
   ATP [cytosol] + H2O [cytosol] + L-Proline [extracellular space] → ADP [cytosol] + H+ [cytosol] + Phosphate [cytosol] + L-Proline [cytosol]
   Genes: WP_091968518.1 and WP_091970905.1 and WP_091970906.1 and WP_091970980.1

58. Raffinose transport in via proton symport
   H+ [extracellular space] + Raffinose [extracellular space] → H+ [cytosol] + Raffinose [cytosol]

59. D-ribose transport via ABC system, EC 3.6.3.17
   ATP [cytosol] + H2O [cytosol] + D-Ribose [extracellular space] → ADP [cytosol] + H+ [cytosol] + Phosphate [cytosol] + D-Ribose [cytosol]
   Genes: WP_091967396.1 and WP_091970415.1 and WP_091970417.1

60. Riboflavin transport in via proton symport
   H+ [extracellular space] + Riboflavin [extracellular space] → H+ [cytosol] + Riboflavin [cytosol]

61. SKMt2
   H+ [extracellular space] + Shikimate [extracellular space] ⇌ H+ [cytosol] + Shikimate [cytosol]
   Genes: WP_091967160.1

62. Spermidine transport via ABC system, EC 3.6.3.31
   ATP [cytosol] + H2O [cytosol] + Spermidine [extracellular space] → ADP [cytosol] + H+ [cytosol] + Phosphate [cytosol] + Spermidine [cytosol]

63. Sulfate transport via ABC system, EC 3.6.3.25
   ATP [cytosol] + H2O [cytosol] + Sulfate [extracellular space] → ADP [cytosol] + H+ [cytosol] + Phosphate [cytosol] + Sulfate [cytosol]
   Genes: WP_091969764.1 and WP_091969765.1 and WP_091969767.1 and WP_091969836.1

64. Taurine transport via ABC system, EC 3.6.3.36
   ATP [cytosol] + H2O [cytosol] + Taurine [extracellular space] → ADP [cytosol] + H+ [cytosol] + Phosphate [cytosol] + Taurine [cytosol]

65. Thymidine transport in via proton symport
   H+ [extracellular space] + Thymidine [extracellular space] → H+ [cytosol] + Thymidine [cytosol]

66. Trehalose  transport via ABC system
   ATP [cytosol] + H2O [cytosol] + Trehalose [extracellular space] → ADP [cytosol] + H+ [cytosol] + Phosphate [cytosol] + Trehalose [cytosol]
   Genes: WP_091967396.1 and WP_091970415.1 and WP_091970417.1

67. L tryptophan reversible transport via proton symport
   H+ [extracellular space] + L-Tryptophan [extracellular space] ⇌ H+ [cytosol] + L-Tryptophan [cytosol]
   Genes: WP_091968531.1

68. Thiosulfate transport via ABC system, EC 3.6.3.25
   ATP [cytosol] + H2O [cytosol] + Thiosulfate [extracellular space] → ADP [cytosol] + H+ [cytosol] + Phosphate [cytosol] + Thiosulfate [cytosol]
   Genes: WP_091969764.1 and WP_091969765.1 and WP_091969767.1 and WP_091969836.1

69. L tyrosine reversible transport via proton symport
   H+ [extracellular space] + L-Tyrosine [extracellular space] ⇌ H+ [cytosol] + L-Tyrosine [cytosol]
   Genes: WP_091968531.1

70. Uracil transport in via proton symport
   H+ [extracellular space] + Uracil [extracellular space] → H+ [cytosol] + Uracil [cytosol]
   Genes: WP_091968627.1

71. D-xylose transport via ABC system
   ATP [cytosol] + H2O [cytosol] + D-Xylose [extracellular space] → ADP [cytosol] + H+ [cytosol] + Phosphate [cytosol] + D-Xylose [cytosol]
   Genes: WP_091967396.1 and WP_091970415.1 and WP_091970417.1

72. Citrate transport in via Zn complex
   Citrate [extracellular space] + H+ [extracellular space] + Zinc [extracellular space] → Citrate [cytosol] + H+ [cytosol] + Zinc [cytosol]

73. Zinc transport out via antiport
   Zinc [cytosol] + H+ [extracellular space] + Potassium [extracellular space] → H+ [cytosol] + Potassium [cytosol] + Zinc [extracellular space]
   Genes: WP_091970158.1

74. Copper transport via ABC system, EC 3.6.3.4
   ATP [cytosol] + H2O [cytosol] + Cu2+ [extracellular space] → ADP [cytosol] + Cu2+ [cytosol] + H+ [cytosol] + Phosphate [cytosol]
   Genes: WP_091971104.1

75. Copper export via ATPase, EC 3.6.3.4
   ATP [cytosol] + Cu2+ [cytosol] + H2O [cytosol] → ADP [cytosol] + H+ [cytosol] + Phosphate [cytosol] + Cu2+ [extracellular space]
   Genes: WP_081672698.1 or WP_091967220.1 or WP_091968394.1 or WP_091971104.1

Genes: WP_091968531.1, WP_091969415.1, WP_091971095.1, WP_091971097.1, WP_091969167.1, WP_091970541.1, WP_091970543.1, WP_091971187.1, WP_091971212.1, WP_091967236.1, WP_091969487.1, WP_024463548.1, WP_091968468.1, WP_091970158.1, WP_091968518.1, WP_091970905.1, WP_091970906.1, WP_091970980.1, WP_091967432.1, WP_091971104.1, WP_081672698.1, WP_091967220.1, WP_091968394.1, WP_091966933.1, WP_091966935.1, WP_091969297.1, WP_091970147.1, WP_091968541.1, WP_091969471.1, WP_091970162.1, WP_091968907.1, WP_091968908.1, WP_091966439.1, WP_091966837.1, WP_091966839.1, WP_091969080.1, WP_091969984.1, WP_091966937.1, WP_091967396.1, WP_091970415.1, WP_091970417.1, WP_091968752.1, WP_091969126.1, WP_091969128.1, WP_091968756.1, WP_091969734.1, WP_091967183.1, WP_091967847.1, WP_091967850.1, WP_091967852.1, WP_091970078.1, WP_091971116.1, WP_091971118.1, WP_091971141.1, WP_091966862.1, WP_091969741.1, WP_091969998.1, WP_091969759.1, WP_091969761.1, WP_091969762.1, WP_091969095.1, WP_091969097.1, WP_091969099.1, WP_091966433.1, WP_091970767.1, WP_091971428.1, WP_091966927.1, WP_091970786.1, WP_091971224.1, WP_091968939.1, WP_091967160.1, WP_091969764.1, WP_091969765.1, WP_091969767.1, WP_091969836.1, WP_091968627.1